Organism: Lachnoanaerobaculum saburreum F0468. Proteins placed by automatic annotation (unreviewed entries).

Sub-pathway: acetyl-CoA from acetate
Step 1 of 2: acetate kinase (EC 2.7.2.1). Genes: ackA (HMPREF9970_2421, I0R8P0)
  acetate + ATP = acetyl phosphate + ADP [RHEA:11352]

Pathway: acetyl-CoA biosynthesis (metabolic intermediate biosynthesis) in Lachnoanaerobaculum saburreum F0468.
